# Protein modification > phosphorylation > TKL protein kinase superfamily > protein kinase (LRR-VII)

Organism: Selaginella moellendorffii
Source: MapMan bin assignment (PLAZA 5.0)

Genes assigned to this bin (6):
- SMO347G0297
- SMO259G0026
- SMO235G0007
- SMO147G0018
- SMO307G0069
- SMO356G0410

Identifier: 18.4.1.7
Parent bin: Protein modification > phosphorylation > TKL protein kinase superfamily
